Organism: Entomomonas moraniae. Proteins placed by automatic annotation (unreviewed entries).

Member: dTDP-4-dehydrorhamnose 3,5-epimerase (EC 5.1.3.13). Genes: rfbC (DM558_08125, A0A3S9XE59)
  dTDP-4-dehydro-6-deoxy-alpha-D-glucose = dTDP-4-dehydro-beta-L-rhamnose [RHEA:16969]
Member: dTDP-4-dehydrorhamnose reductase (EC 1.1.1.133). Genes: DM558_08130 (A0A3Q9JJ47), DM558_09955 (A0A3S9XF54)
  dTDP-beta-L-rhamnose + NADP(+) = dTDP-4-dehydro-beta-L-rhamnose + NADPH + H(+) [RHEA:21796]

Pathway: dTDP-L-rhamnose biosynthesis (carbohydrate biosynthesis) in Entomomonas moraniae.
